Tricarboxylic acid cycle in Staphylothermus hellenicus DSM 12710

Class: Carbohydrate metabolism. Proteins placed by automatic annotation (unreviewed entries).

Sub-pathway: succinate from succinyl-CoA (ligase route)
Step 1 of 1: succinate--CoA ligase (ADP-forming) (EC 6.2.1.5); succinate--CoA ligase (GDP-forming) (EC 6.2.1.4). Genes: sucD (Shell_0335, D7DBC0), sucC (Shell_0336, D7DBC1)
  succinate + ATP + CoA = succinyl-CoA + ADP + phosphate [RHEA:17661]
  GTP + succinate + CoA = succinyl-CoA + GDP + phosphate [RHEA:22120]
